MapMan bin: Protein modification > targeting peptide maturation > plastid > plastidic signal peptidase (PLSP/TPP)
Species: Citrus clementina
Database: MapMan bin assignment (PLAZA 5.0)
Identifier: 18.11.3.4
Parent bin: Protein modification > targeting peptide maturation > plastid

Genes assigned to this bin (3):
- LOC18041577 (thylakoidal processing peptidase 1, chloroplastic)
- LOC18042922 (thylakoidal processing peptidase 1, chloroplastic)
- LOC18055730 (chloroplast processing peptidase)
